A KEGG organism pathway
Organism: Gordonibacter pamelaeae (Prokaryotes > Bacteria > Actinomycetota > Gordonibacter)
Genes are placed on KEGG's reference pathway by orthology. The organism may not use every step.

Reactions:
Sulfite <=> Protein-trisulfide. Protein-trisulfide + NAD+ + 3 H2O <=> Protein dithiol + Sulfite + NADH + H+ (R00861, EC 1.8.1.22). Catalysed by dissimilatory sulfite reductase alpha subunit: GPA_16670; dissimilatory sulfite reductase beta subunit: GPA_16680.
Protein-trisulfide <=> Hydrogen sulfide. Hydrogen sulfide + Protein dithiol + 2 p-Benzoquinone <=> Protein-trisulfide + 2 Hydroquinone (R13227, EC 1.8.5.10). Catalysed by [DsrC]-trisulfide reductase subunit M: GPA_16760; [DsrC]-trisulfide reductase subunit K: GPA_16770; [DsrC]-trisulfide reductase subunit J: GPA_16780; [DsrC]-trisulfide reductase subunit O: GPA_16790.
L-Serine => O-Acetyl-L-serine. L-Serine + Acetyl-CoA <=> O-Acetyl-L-serine + CoA (R00586, EC 2.3.1.30). Catalysed by serine O-acetyltransferase: GPA_07240.
Dimethyl sulfoxide => Dimethyl sulfide. Dimethyl sulfide + Menaquinone + H2O <=> Dimethyl sulfoxide + Menaquinol (R09501, EC 1.8.5.3). Catalysed by dimethyl sulfoxide reductase iron-sulfur subunit: GPA_17890, GPA_18150; dimethyl sulfoxide reductase membrane subunit: GPA_17900, GPA_18160, GPA_32300; anaerobic dimethyl sulfoxide reductase subunit A: GPA_13960, GPA_17880, GPA_18040, GPA_18140, GPA_32280; anaerobic dimethyl sulfoxide reductase subunit B: GPA_10040.
Thiosulfate => Sulfite. Thiosulfate + Cyanide ion <=> Sulfite + Thiocyanate (R01931, EC 2.8.1.1). Catalysed by thiosulfate sulfurtransferase: GPA_26540.
Thiosulfate <=> Hydrogen sulfide + Sulfite. Thiosulfate + Menaquinol <=> Sulfite + Hydrogen sulfide + Menaquinone (R10149, EC 1.8.5.5). Catalysed by thiosulfate reductase / polysulfide reductase chain A: GPA_25490.
Tetrathionate => Thiosulfate. Tetrathionate + 2 e- <=> 2 Thiosulfate (R10150). Catalysed by tetrathionate reductase subunit A: GPA_33080; tetrathionate reductase subunit B: GPA_02470.
L-Homoserine => O-Succinyl-L-homoserine. Succinyl-CoA + L-Homoserine <=> CoA + O-Succinyl-L-homoserine (R01777, EC 2.3.1.46). Catalysed by homoserine O-succinyltransferase/O-acetyltransferase: GPA_11030.
Trithionate + HO- + NAD+ + 2 H2O <=> 3 HSO3- + NADH + H+ (R00295, EC 1.8.1.22). Catalysed by dissimilatory sulfite reductase alpha subunit: GPA_16670; dissimilatory sulfite reductase beta subunit: GPA_16680.

Other genes on the map:
GPA_10830: ABC-type nitrate/sulfonate/bicarbonate transport systems, periplasmic components [K15553]
GPA_10840: ABC-type nitrate/sulfonate/bicarbonate transport system, ATPase component [K15555; EC 7.6.2.14]

This pathway is Sulfur metabolism - Gordonibacter pamelaeae.
KEGG pathway gpa00920
Class: Metabolism > Energy metabolism
